Pentose phosphate pathway in Natrarchaeobius oligotrophus

Class: Carbohydrate degradation. Proteins placed by automatic annotation (unreviewed entries).

Sub-pathway: D-ribose 5-phosphate from D-ribulose 5-phosphate (non-oxidative stage)
Step 1 of 1: ribose-5-phosphate isomerase (EC 5.3.1.6). Genes: rpiA (EA472_09730, A0A3N6MAR2)
  aldehydo-D-ribose 5-phosphate = D-ribulose 5-phosphate [RHEA:14657]

Sub-pathway: D-ribulose 5-phosphate from D-glucose 6-phosphate (oxidative stage)
Step 1 of 3: glucose-6-phosphate dehydrogenase [NAD(P)(+)] (EC 1.1.1.363). Genes: EA472_07600 (A0A3N6MEP3)
  D-glucose 6-phosphate + NAD(+) = 6-phospho-D-glucono-1,5-lactone + NADH + H(+) [RHEA:38215]

Not placed at a step:
Member: phosphogluconate dehydrogenase (NAD(+)-dependent, decarboxylating) (EC 1.1.1.343). Genes: gnd (EA472_01740, A0A3N6PU94)
  6-phospho-D-gluconate + NAD(+) = D-ribulose 5-phosphate + CO2 + NADH [RHEA:33023]
